EMBL GEMs Cellvibrio mixtus subsp mixtus J3 8: Lipopolysaccharide Biosynthesis / Recycling
Organism: Cellvibrio mixtus subsp mixtus J3 8
40 reactions and 22 genes.
The model file names no subsystems; reactions are grouped by the subsystem or pathway that their identifiers have in BiGG, VMH, KEGG or MetaCyc, so a group may be only a fragment of its pathway.

reaction | equation | compartment | EC | gene rule | PMID
KDOPS: 3-deoxy -D-manno-octulosonic -acid 8-phosphate synthase | D-Arabinose 5-phosphate + H2O + Phosphoenolpyruvate => 3-Deoxy-D-manno-octulosonate 8-phosphate + Phosphate | cytosol | 2.5.1.55 | WP_039913382.1 | -
KDOPP: 3-deoxy-manno-octulosonate-8-phosphatase | H2O + 3-Deoxy-D-manno-octulosonate 8-phosphate => 3-Deoxy-D-manno-2-octulosonate + Phosphate | cytosol | 3.1.3.45 | WP_039917501.1 | -
KDOCT2: 3-deoxy-manno-octulosonate cytidylyltransferase | CTP + 3-Deoxy-D-manno-2-octulosonate => CMP-3-deoxy-D-manno-octulosonate + Diphosphate | cytosol | 2.7.7.38 | WP_039917622.1 | -
MOAT: 3-deoxy-D-manno-octulosonic acid transferase | CMP-3-deoxy-D-manno-octulosonate + 2,3,2'3'-Tetrakis(beta-hydroxymyristoyl)-D-glucosaminyl-1,6-beta-D-glucosamine 1,4'-bisphosphate => CMP + H+ + KDO-lipid IV(A) | cytosol | 2.4.99.12 | WP_039916603.1 | -
MOAT2: 3-deoxy-D-manno-octulosonic acid transferase | CMP-3-deoxy-D-manno-octulosonate + KDO-lipid IV(A) => CMP + H+ + KDO(2)-lipid IV(A) | cytosol | 2.4.99.13 | WP_039916603.1 | -
EDTXS1: Endotoxin Synthesis (lauroyl transferase) | Dodecanoyl-ACP (n-C12:0ACP) + KDO(2)-lipid IV(A) => Acyl carrier protein + KDO(2)-lipid IV(A) with laurate | cytosol | 2.3.1.241 | WP_039914380.1 | -
UAGAAT: UDP-N-acetylglucosamine acyltransferase | (R)-3-Hydroxytetradecanoyl-[acyl-carrier protein] + UDP-N-acetyl-D-glucosamine <=> Acyl carrier protein + UDP-3-O-(3-hydroxytetradecanoyl)-N-acetylglucosamine | cytosol | 2.3.1.129 | WP_039911931.1 or (WP_012487300.1 and WP_039911931.1) | -
UHGADA: UDP-3-O-acetylglucosamine deacetylase | H2O + UDP-3-O-(3-hydroxytetradecanoyl)-N-acetylglucosamine => Acetate + UDP-3-O-(3-hydroxytetradecanoyl)-D-glucosamine | cytosol | 3.5.1.108 | WP_039914845.1 | -
U23GAAT: UDP-3-O-(3-hydroxymyristoyl)glucosamine acyltransferase | (R)-3-Hydroxytetradecanoyl-[acyl-carrier protein] + UDP-3-O-(3-hydroxytetradecanoyl)-D-glucosamine => Acyl carrier protein + H+ + UDP-2,3-bis(3-hydroxytetradecanoyl)glucosamine | cytosol | 2.3.1.191 | WP_039911927.1 | -
LPADSS: Lipid A disaccaride synthase | 2,3-Bis(3-hydroxytetradecanoyl)-beta-D-glucosaminyl 1-phosphate + UDP-2,3-bis(3-hydroxytetradecanoyl)glucosamine => H+ + Lipid A Disaccharide + UDP | cytosol | 2.4.1.182 | WP_039911933.1 | -
TDSK: Tetraacyldisaccharide 4'kinase | ATP + Lipid A Disaccharide => ADP + H+ + 2,3,2'3'-Tetrakis(beta-hydroxymyristoyl)-D-glucosaminyl-1,6-beta-D-glucosamine 1,4'-bisphosphate | cytosol | 2.7.1.130 | WP_084128627.1 | -
USHD: UDP-sugar hydrolase | H2O + UDP-2,3-bis(3-hydroxytetradecanoyl)glucosamine => 2 H+ + 2,3-Bis(3-hydroxytetradecanoyl)-beta-D-glucosaminyl 1-phosphate + UMP | cytosol | 3.6.1.54 | WP_039913945.1 or WP_052417523.1 | -
EDTXS2: Endotoxin Synthesis (myristoyl transferase) | KDO(2)-lipid IV(A) with laurate + Myristoyl-ACP (n-C14:0ACP) => Acyl carrier protein + KDO(2)-lipid (A) | cytosol | 2.3.1.243 | - | -
HEPT1: Heptosyltransferase I (LPS core synthesis) | ADP-L-glycero-D-manno-heptose + KDO(2)-lipid (A) => ADP + H+ + Heptosyl-kdo2-lipidA | cytosol | 2.4 | WP_039916321.1 | -
HEPT2: Heptosyltransferase II (LPS core synthesis) | ADP-L-glycero-D-manno-heptose + Heptosyl-kdo2-lipidA => ADP + H+ + Heptosyl-heptosyl-kdo2-lipidA | cytosol | 2 | WP_052417154.1 | -
HEPK1: LPS heptose kinase I (LPS core synthesis) | ATP + Heptosyl-heptosyl-kdo2-lipidA => ADP + H+ + Phospho-heptosyl-heptosyl-kdo2-lipidA | cytosol | - | WP_052417155.1 | -
HEPT3: Heptosyltransferase III (LPS core synthesis) | ADP-L-glycero-D-manno-heptose + Phospho-heptosyl-heptosyl-kdo2-lipidA => ADP + H+ + Heptosyl-phospho-heptosyl-heptosyl-kdo2-lipidA | cytosol | - | - | -
HEPK2: LPS heptose kinase II (LPS core synthesis) | ATP + Heptosyl-phospho-heptosyl-heptosyl-kdo2-lipidA => ADP + H+ + Phospho-heptosyl-phospho-heptosyl-heptosyl-kdo2-lipidA | cytosol | - | - | -
MOAT3C: 3-deoxy-D-manno-octulosonic acid transferase III (LPS core biosynthesis) | CMP-3-deoxy-D-manno-octulosonate + Phospho-heptosyl-phospho-heptosyl-heptosyl-kdo2-lipidA => CMP + H+ + Kdo-phospho-heptosyl-phospho-heptosyl-heptosyl-kdo2-lipidA | cytosol | - | - | -
RHAT1: Rhamnosyltransferase I (LPS core biosynthesis) | DTDP-L-rhamnose + Kdo-phospho-heptosyl-phospho-heptosyl-heptosyl-kdo2-lipidA => DTDP + H+ + Inner core oligosaccharide lipid A (E coli) | cytosol | - | - | -
GLCTR1: Glucosyltransferase I (LPS core synthesis) | Inner core oligosaccharide lipid A (E coli) + UDPglucose => Glucosyl-inner core oligosaccharide lipid A + H+ + UDP | cytosol | - | WP_052417155.1 | -
GALT1: Galactosyltransferase I (LPS core synthesis) | Glucosyl-inner core oligosaccharide lipid A + UDPglucose => Galactosyl-glucosyl-inner core oligosaccharide lipid A + H+ + UDP | cytosol | - | - | -
GLCTR2: Glucosyltransferase II (LPS core synthesis) | Galactosyl-glucosyl-inner core oligosaccharide lipid A + UDPglucose => Glucosyl-galactosyl-glucosyl-inner core oligosaccharide lipid A + H+ + UDP | cytosol | - | - | -
GLCTR3: Glucosyltransferase III (LPS core synthesis) | Glucosyl-galactosyl-glucosyl-inner core oligosaccharide lipid A + UDPglucose => Glucosyl-glucosyl-galactosyl-glucosyl-inner core oligosaccharide lipid A + H+ + UDP | cytosol | - | - | -
HEPT4: Heptosyltransferase IV (LPS core synthesis) | ADP-L-glycero-D-manno-heptose + Glucosyl-glucosyl-galactosyl-glucosyl-inner core oligosaccharide lipid A => ADP + Core oligosaccharide lipid A + H+ | cytosol | 2.4.1.56 | - | -
COLIPAabcpp: Core oligosaccharide lipid A transport via ABC system (periplasm) | ATP [cytosol] + Core oligosaccharide lipid A [cytosol] + H2O [cytosol] => ADP [cytosol] + H+ [cytosol] + Phosphate [cytosol] + Core oligosaccharide lipid A [periplasm] | several | - | WP_039918079.1 | -
COLIPAtex: Core oligosaccharide lipid A transport via vector (periplasm to extracellular) | Core oligosaccharide lipid A [periplasm] => Core oligosaccharide lipid A [extracellular space] | several | - | - | -
LIPAabcpp: Lipid A transport via ABC system (periplasm) | ATP [cytosol] + H2O [cytosol] + KDO(2)-lipid (A) [cytosol] => ADP [cytosol] + H+ [cytosol] + Phosphate [cytosol] + KDO(2)-lipid (A) [periplasm] | several | - | WP_039918079.1 | -
PETNT161pp: Phosphoethanolamine transferase (c-C16:1) | KDO(2)-lipid (A) + Phosphatidylethanolamine (dihexadec-9enoyl, n-C16:1) => 1,2-Diacyl-sn-glycerol (dihexadec-9-enoyl, n-C16:1) + Phosphoethanolamine KDO(2)-lipid (A) | periplasm | - | WP_039913742.1 | -
ENLIPAtex: Phosphoethanolamine lipid A transport via vector (periplasm to extracellular) | Phosphoethanolamine KDO(2)-lipid (A) [periplasm] => Phosphoethanolamine KDO(2)-lipid (A) [extracellular space] | several | - | - | -
PETNT181pp: Phosphoethanolamine transferase (c-C16:1) | KDO(2)-lipid (A) + Phosphatidylethanolamine (dioctadec-11-enoyl, n-C18:1) => 1,2-Diacyl-sn-glycerol (dioctadec-11-enoyl, n-C18:1) + Phosphoethanolamine KDO(2)-lipid (A) | periplasm | - | WP_039913742.1 | -
EDTXS3: Endotoxin Synthesis (palmitoleoyl ACP) | Cis-hexadec-9-enoyl-[acyl-carrier protein] (n-C16:1) + KDO(2)-lipid IV(A) => Acyl carrier protein + KDO(2)-lipid IV(A) with palmitoleoyl | cytosol | - | WP_039913250.1 or WP_039914380.1 | -
EDTXS4: Endotoxin Synthesis (myristoyl transferase) | KDO(2)-lipid IV(A) with palmitoleoyl + Myristoyl-ACP (n-C14:0ACP) => Acyl carrier protein + Cold adapted KDO(2)-lipid (A) | cytosol | - | - | -
LIPACabcpp: Lipid (cold) A transport via ABC system (periplasm) | ATP [cytosol] + H2O [cytosol] + Cold adapted KDO(2)-lipid (A) [cytosol] => ADP [cytosol] + H+ [cytosol] + Phosphate [cytosol] + Cold adapted KDO(2)-lipid (A) [periplasm] | several | - | WP_039918079.1 | -
CLIPAtex: Cold lipid A transport via vector (periplasm to extracellular) | Cold adapted KDO(2)-lipid (A) [periplasm] => Cold adapted KDO(2)-lipid (A) [extracellular space] | several | - | - | -
S7PI: Sedoheptulose 7-phosphate isomerase | Sedoheptulose 7-phosphate => D-Glycero-D-manno-heptose 7-phosphate | cytosol | 5.3.1.28 | WP_039916907.1 or WP_039917200.1 | -
GMHEPK: D-glycero-D-manno-heptose 7-phosphate kinase | ATP + D-Glycero-D-manno-heptose 7-phosphate => ADP + D-Glycero-D-manno-heptose 1,7-bisphosphate + H+ | cytosol | - | WP_039912385.1 | -
GMHEPPA: D-glycero-D-manno-heptose 1,7-bisphosphate phosphatase | D-Glycero-D-manno-heptose 1,7-bisphosphate + H2O => D-Glycero-D-manno-heptose 1-phosphate + Phosphate | cytosol | - | - | -
GMHEPAT: D-glycero-D-manno-hepose 1-phosphate adenyltransferase | ATP + D-Glycero-D-manno-heptose 1-phosphate + H+ => ADP-D-glycero-D-manno-heptose + Diphosphate | cytosol | 2.7.7.70 | WP_039912385.1 | -
AGMHE: ADP-D-glycero-D-manno-heptose epimerase | ADP-D-glycero-D-manno-heptose => ADP-L-glycero-D-manno-heptose | cytosol | 5.1.3.20 | - | -

Genes: WP_039918079.1, WP_039914380.1, WP_039913250.1, WP_052417155.1, WP_039912385.1, WP_039916321.1, WP_052417154.1, WP_039917622.1, WP_039917501.1, WP_039913382.1, WP_039911933.1, WP_039916603.1, WP_039913742.1, WP_039916907.1, WP_039917200.1, WP_084128627.1, WP_039911927.1, WP_039911931.1, WP_012487300.1, WP_039914845.1, WP_039913945.1, WP_052417523.1